MapMan bin: Protein biosynthesis > aminoacyl-tRNA synthetase activities > phenylalanine-tRNA ligase heterodimer > subunit beta
Species: Carica papaya
Database: MapMan bin assignment (PLAZA 5.0)
Identifier: 17.2.16.2
Parent bin: Protein biosynthesis > aminoacyl-tRNA synthetase activities > phenylalanine-tRNA ligase heterodimer

Genes assigned to this bin (1):
- Cpa.g.sc271.5
